D-ribose degradation in Leptotrichia buccalis C-1013-b

Class: Carbohydrate metabolism. Proteins placed by automatic annotation (unreviewed entries).

Sub-pathway: D-ribose 5-phosphate from beta-D-ribopyranose
Step 2 of 2: ribokinase (EC 2.7.1.15). Genes: rbsK (Lebu_1570, C7NBB1)
  D-ribose + ATP = D-ribose 5-phosphate + ADP + H(+) [RHEA:13697]
